Pathway: Cysteine and methionine metabolism - Anaplasma platys
KEGG pathway aplt00270
Organism: Anaplasma platys (Prokaryotes > Bacteria > Alphaproteobacteria > Anaplasma)
Derived from the reference map by orthology, which does not show that the pathway is active here.
Class: Metabolism > Amino acid metabolism

Cysteine and methionine are sulfur-containing amino acids. Cysteine is synthesized from serine through different pathways in different organism groups. In bacteria and plants, cysteine is converted from serine (via acetylserine) by transfer of hydrogen sulfide. In animals, methionine-derived homocysteine is used as sulfur source and its condensation product with serine (cystathionine) is converted to cysteine. Cysteine is metabolized to pyruvate in multiple routes. Methionine is an essential amino acid, which animals cannot synthesize. In bacteria and plants, methionine is synthesized from aspartate. S-Adenosylmethionine (SAM), synthesized from methionine and ATP, is a methyl group donor in many important transfer reactions including DNA methylation for regulation of gene expression. SAM may also be used to regenerate methionine in the methionine salvage pathway.

## Reactions
L-Methionine => S-Adenosyl-L-methionine. Orthophosphate + Diphosphate + S-Adenosyl-L-methionine <=> ATP + L-Methionine + H2O (R00177, EC 2.5.1.6). Catalysed by S-adenosylmethionine synthetase: metK (ANPL_00095).
4-Phospho-L-aspartate => L-Aspartate 4-semialdehyde. L-Aspartate 4-semialdehyde + Orthophosphate + NADP+ <=> 4-Phospho-L-aspartate + NADPH + H+ (R02291, EC 1.2.1.11). Catalysed by aspartate-semialdehyde dehydrogenase: asd2 (ANPL_00065).
(S)-2-Aminobutanoate => gamma-L-Glutamyl-L-2-aminobutyrate. ATP + L-Glutamate + (S)-2-Aminobutanoate <=> ADP + Orthophosphate + gamma-L-Glutamyl-L-2-aminobutyrate (R10993, EC 6.3.2.2). Catalysed by glutamate---cysteine ligase: gshA (ANPL_03995).
gamma-L-Glutamyl-L-2-aminobutyrate => Ophthalmate. ATP + gamma-L-Glutamyl-L-2-aminobutyrate + Glycine <=> ADP + Orthophosphate + Ophthalmate (R10994, EC 6.3.2.3). Catalysed by glutathione synthase: gshB (ANPL_00905).
3-Sulfino-L-alanine => 3-Sulfinylpyruvate. 3-Sulfino-L-alanine + 2-Oxoglutarate <=> 3-Sulfinylpyruvate + L-Glutamate (R02619, EC 2.6.1.1). Catalysed by aspartate aminotransferase: ANPL_02465.
L-Cysteine <=> Mercaptopyruvate. L-Cysteine + 2-Oxoglutarate <=> Mercaptopyruvate + Glutamate (R00896, EC 2.6.1.1). Catalysed by aspartate aminotransferase: ANPL_02465.
L-Cysteate <=> 3-Sulfopyruvate. L-Cysteate + 2-Oxoglutarate <=> 3-Sulfopyruvate + L-Glutamate (R02433, EC 2.6.1.1). Catalysed by aspartate aminotransferase: ANPL_02465.
(2R)-3-Sulfolactate <=> 3-Sulfopyruvate. (2R)-3-Sulfolactate + NAD+ <=> 3-Sulfopyruvate + NADH + H+ (R07136, EC 1.1.1.37). Catalysed by malate dehydrogenase: mdh (ANPL_02290).

## Compounds on the reference map, across all species
S-Adenosyl-L-methionine; S-Adenosyl-L-homocysteine; Pyruvate; L-Alanine; L-Aspartate; Glutathione; Sulfate; L-Serine; L-Methionine; Sulfite; L-Cysteine; 2-Oxobutanoate; L-Homocysteine; 5'-Methylthioadenosine; 3-Phospho-D-glycerate; L-Homoserine; Hydrogen sulfide; Methanethiol; L-Aspartate 4-semialdehyde; L-Cystine; L-Cysteate; 3-Sulfino-L-alanine; D-Cysteine; Mercaptopyruvate; O-Acetyl-L-serine; O-Phospho-L-serine; O-Acetyl-L-homoserine; O-Phospho-L-homoserine; O-Succinyl-L-homoserine; S-Adenosylmethioninamine; 4-Methylthio-2-oxobutanoic acid; 1-Aminocyclopropane-1-carboxylate; L-Homocystine; Thiocysteine; Dehydroalanine; L-Cystathionine; (S)-2-Aminobutanoate; L-Methionine S-oxide; 4-Phospho-L-aspartate; 5-Methylthio-D-ribose; N-Formylmethionine; 3-Phosphonooxypyruvate; S-Inosyl-L-homocysteine; S-Ribosyl-L-homocysteine; S-Methyl-5-thio-D-ribose 1-phosphate; S-Methyl-5-thio-D-ribulose 1-phosphate; Nicotianamine; Aminoacyl-L-methionine; S-Glutathionyl-L-cysteine; 3-Sulfinylpyruvate; 3-Sulfopyruvate; 3-Mercaptolactate; S-Sulfo-L-cysteine; Ethylene; 3-(Methylthio)propanoate; Sulfur dioxide; 1-Deoxy-D-xylulose 5-phosphate; HSO3-; (S)-3-Sulfolactate; (2R)-3-Sulfolactate; 1,2-Dihydroxy-5-(methylthio)pent-1-en-3-one; 2,3-Diketo-5-methylthiopentyl-1-phosphate; 2-Hydroxy-3-keto-5-methylthiopentenyl-1-phosphate; N-Acyl-L-homoserine lactone; 5'-S-Methyl-5'-thioinosine; gamma-L-Glutamyl-L-2-aminobutyrate; Ophthalmate; S-Methyl-1-thio-D-xylulose 5-phosphate

## Related pathways
Glycolysis / Gluconeogenesis; Alanine, aspartate and glutamate metabolism; Glycine, serine and threonine metabolism; Glutathione metabolism; Pyruvate metabolism; Propanoate metabolism; Pantothenate and CoA biosynthesis; Terpenoid backbone biosynthesis
